DUMP biosynthesis in Desulfosporosinus meridiei DSM 13257

Class: Pyrimidine metabolism. Proteins placed by automatic annotation (unreviewed entries).

Sub-pathway: dUMP from dCTP (dUTP route)
Step 2 of 2: dUTP diphosphatase (EC 3.6.1.23). Genes: dut (Desmer_3658, J7IZE5)
  dUTP + H2O = dUMP + diphosphate + H(+) [RHEA:10248]
